Glycolysis in Stappia taiwanensis

Class: Carbohydrate degradation. Proteins placed by automatic annotation (unreviewed entries).

Sub-pathway: D-glyceraldehyde 3-phosphate and glycerone phosphate from D-glucose
Step 2 of 4: glucose-6-phosphate isomerase (EC 5.3.1.9). Genes: pgi (H1W37_01865, A0A838XTK8)
  alpha-D-glucose 6-phosphate = beta-D-fructose 6-phosphate [RHEA:11816]
Step 4 of 4: fructose-bisphosphate aldolase (EC 4.1.2.13). Genes: H1W37_11605 (A0A838XQ20)
  beta-D-fructose 1,6-bisphosphate = D-glyceraldehyde 3-phosphate + dihydroxyacetone phosphate [RHEA:14729]

Sub-pathway: D-glyceraldehyde 3-phosphate from glycerone phosphate
Step 1 of 1: triose-phosphate isomerase (EC 5.3.1.1). Genes: tpiA (H1W37_01640, A0A838XG07)
  D-glyceraldehyde 3-phosphate = dihydroxyacetone phosphate [RHEA:18585]

Sub-pathway: pyruvate from D-glyceraldehyde 3-phosphate
Step 2 of 5: phosphoglycerate kinase (EC 2.7.2.3). Genes: pgk (H1W37_11600, A0A838XTD3)
  (2R)-3-phosphoglycerate + ATP = (2R)-3-phospho-glyceroyl phosphate + ADP [RHEA:14801]
Step 3 of 5: phosphoglycerate mutase (2,3-diphosphoglycerate-dependent) (EC 5.4.2.11); phosphoglycerate mutase (2,3-diphosphoglycerate-independent) (EC 5.4.2.12). Genes: gpmA (H1W37_15310, A0A838XWS3)
  (2R)-2-phosphoglycerate = (2R)-3-phosphoglycerate [RHEA:15901]
Step 4 of 5: phosphopyruvate hydratase (EC 4.2.1.11). Genes: eno (H1W37_15995, A0A838Y2C9)
  (2R)-2-phosphoglycerate = phosphoenolpyruvate + H2O [RHEA:10164]
Step 5 of 5: pyruvate kinase (EC 2.7.1.40). Genes: pyk (H1W37_11800, A0A838XTI2)
  pyruvate + ATP = phosphoenolpyruvate + ADP + H(+) [RHEA:18157]
